Clusters of the STRING functional association network
Organism: Paraburkholderia tropica
Each line gives the genes, then the name.

SEJ21960.1, ompR, SEJ84124.1, SEJ84137.1, ompR-3, SEJ94749.1 -> Sensor histidine kinase RisS, periplasmic domain superfamily, and Two-component regulatory system
SEJ68851.1, SEJ68870.1, SEK01073.1, SEK07095.1, SEK07098.1, SEK10021.1, SEK10026.1, SEK14758.1, SEK14759.1, SEK14754.1, SEK14755.1, SEK14757.1 -> Two-component regulatory system, and HAMP (Histidine kinases, Adenylyl cyclases, Methyl binding proteins, Phosphatases) domain
SEK01073.1, SEK14758.1, SEK14759.1, SEK14754.1, SEK14755.1, SEK14757.1 -> Transcriptional regulatory protein, C terminal, and HAMP (Histidine kinases, Adenylyl cyclases, Methyl binding proteins, Phosphatases) domain
SEK12127.1, SEK12138.1, SEK11996.1, SEK11998.1, SEK12001.1 -> Transcriptional regulatory protein, C terminal, and Peptidyl-histidine modification
SEI86928.1, SEI86964.1, SEJ03237.1, SEJ03268.1, SEJ03294.1, SEJ45700.1, SEJ52593.1, SEJ52609.1, SEK05120.1, SEK04501.1, SEK04509.1, SEK06562.1, SEK07932.1, SEK12198.1, SEK12202.1, SEK14558.1, SEK14559.1, SEK15706.1 -> Transcription regulator LuxR, C-terminal, and Histidine kinase
SEI86928.1, SEI86964.1, SEJ03237.1, SEJ03268.1, SEJ03294.1, SEJ45700.1, SEK05120.1, SEK07932.1, SEK12198.1, SEK12202.1, SEK14558.1, SEK14559.1, SEK15706.1 -> Transcription regulator LuxR, C-terminal, and Histidine kinase
SEI86928.1, SEI86964.1, SEK12198.1, SEK12202.1, SEK14558.1, SEK14559.1 -> Mixed, incl. Histidine kinase, and Galactose-binding-like domain superfamily
SEJ02653.1, SEJ00447.1, SEJ00477.1, SEJ76075.1, SEJ76217.1, SEJ75005.1, SEJ89201.1, ntrC, SEJ94846.1, SEK04239.1, SEK10705.1, SEK14945.1, SEK14947.1, SEK14948.1, SEK15060.1 -> Bacterial regulatory protein, Fis family, and Sigma-54, DNA binding domain
SEJ02653.1, SEJ76075.1, SEJ76217.1, SEJ75005.1, SEJ89201.1, ntrC, SEJ94846.1, SEK04239.1, SEK10705.1, SEK15060.1 -> RNA polymerase sigma factor 54 interaction domain, and Sigma-54, DNA binding domain
SEJ02653.1, SEJ75005.1, SEK04239.1, SEK10705.1, SEK15060.1 -> Sigma-54, DNA binding domain, and Bacterial regulatory protein, Fis family
SEJ21842.1, SEK09816.1, SEK09822.1, SEK09826.1, SEK09832.1 -> Peptidyl-histidine modification, and Phosphoprotein
SEJ99112.1, SEK01247.1, SEK01253.1, SEK01262.1, SEK01279.1, SEK15170.1, SEK15171.1, SEK15175.1, SEK15180.1, SEK15181.1, SEK15182.1, SEK15215.1, SEK15216.1, SEK15217.1, SEK15218.1, SEK15223.1 -> Mixed, incl. YitH, acetyltransferase (GNAT) domain, and Polyamine catabolic process
SEJ59723.1, SEJ59732.1, SEK06992.1, SEK14075.1, SEK14961.1, SEK15382.1 -> PAS fold, and Gas vesicle
SEJ99112.1, SEK01247.1, SEK01253.1, SEK01262.1, SEK01279.1, SEK15182.1, SEK15215.1, SEK15216.1, SEK15217.1, SEK15218.1, SEK15223.1 -> Mixed, incl. YitH, acetyltransferase (GNAT) domain, and Polyamine catabolic process
SEK10648.1, SEK10652.1, SEK10653.1, SEK10658.1, SEK10663.1 -> Mixed, incl. FecR protein, and PAS domain
SEJ99112.1, SEK01247.1, SEK01253.1, SEK01262.1, SEK01279.1, SEK15182.1 -> YitH, acetyltransferase (GNAT) domain, and HI0933-like protein
SEI81863.1, SEJ20991.1, SEJ22927.1, SEJ17843.1, SEJ17879.1, SEJ17906.1, SEJ17926.1, SEJ17955.1, SEJ18677.1, SEJ37937.1, SEJ53232.1, SEJ53250.1, SEJ53322.1, SEJ60699.1, SEJ60714.1, SEJ94776.1, SEJ99029.1, SEJ97914.1, SEK04958.1, SEK05127.1, SEK08265.1, SEK08851.1, SEK10213.1, SEK09886.1, SEK11458.1, SEK14569.1, SEK14880.1, SEK15404.1, SEK15466.1, SEK15894.1 -> Diguanylate cyclase activity, and Cyclic-guanylate-specific phosphodiesterase activity
SEI81863.1, SEJ20991.1, SEJ22927.1, SEJ17843.1, SEJ17955.1, SEJ18677.1, SEJ37937.1, SEJ53322.1, SEJ60699.1, SEJ60714.1, SEJ94776.1, SEJ99029.1, SEJ97914.1, SEK04958.1, SEK05127.1, SEK08265.1, SEK08851.1, SEK10213.1, SEK09886.1, SEK11458.1, SEK14569.1, SEK14880.1, SEK15404.1, SEK15466.1, SEK15894.1 -> Diguanylate cyclase activity, and Cyclic-guanylate-specific phosphodiesterase activity
SEI81863.1, SEJ20991.1, SEJ22927.1, SEJ17843.1, SEJ17955.1, SEJ37937.1, SEJ53322.1, SEJ60699.1, SEJ60714.1, SEJ99029.1, SEJ97914.1, SEK05127.1, SEK08265.1, SEK10213.1, SEK09886.1, SEK11458.1, SEK14569.1, SEK15404.1, SEK15466.1, SEK15894.1 -> Diguanylate cyclase activity, and Cyclic-guanylate-specific phosphodiesterase activity
SEJ20991.1, SEJ22927.1, SEJ17843.1, SEJ17955.1, SEJ37937.1, SEJ53322.1, SEJ97914.1, SEK05127.1, SEK08265.1, SEK10213.1, SEK09886.1, SEK15404.1, SEK15466.1, SEK15894.1 -> Diguanylate cyclase activity, and MHYT domain
SEJ17843.1, SEJ17955.1, SEJ37937.1, SEJ53322.1, SEK08265.1, SEK10213.1, SEK09886.1 -> Mixed, incl. MHYT domain, and Periplasmic sensor-like domain superfamily
SEJ20991.1, SEJ22927.1, SEJ97914.1, SEK05127.1, SEK15404.1, SEK15466.1 -> Mixed, incl. Cyclic-guanylate-specific phosphodiesterase activity, and Membrane-associated sensor domain
SEJ57287.1, SEJ57303.1, SEJ57324.1, SEJ57344.1, SEJ57362.1 -> CENP-V/GFA domain, and Two-component regulatory system
SEJ00608.1, SEJ01112.1, flgH, SEJ47410.1, SEJ47436.1, SEJ47455.1, fliA, SEJ47493.1, SEJ47513.1, flhA, flhB, SEJ47872.1, SEJ47895.1, SEJ48269.1, SEJ48312.1, SEJ51062.1, SEJ53005.1, SEJ46781.1, SEJ46802.1, SEJ46828.1, SEJ46847.1, fliE, SEJ46888.1, fliG, SEJ46929.1, SEJ46946.1, SEJ46964.1, SEJ46986.1, SEJ47003.1, fliM, SEJ47042.1, SEJ47060.1, fliP, fliQ, SEJ47113.1, flgL, flgK, ycgR, flgJ, flgI, flgH-2, flgG, flgF, flgE, SEJ47339.1, flgC, flgB, SEJ59793.1, SEJ59801.1, SEJ61627.1, SEJ61647.1, SEJ61668.1, SEJ61688.1, SEJ61710.1, SEJ89831.1, SEK08864.1 -> Cilium, and Organelle assembly
flgH, SEJ47410.1, SEJ47436.1, SEJ47455.1, fliA, SEJ47493.1, SEJ47513.1, flhA, flhB, SEJ47872.1, SEJ47895.1, SEJ48269.1, SEJ48312.1, SEJ46781.1, SEJ46802.1, SEJ46828.1, SEJ46847.1, fliE, SEJ46888.1, fliG, SEJ46929.1, SEJ46946.1, SEJ46964.1, SEJ46986.1, SEJ47003.1, fliM, SEJ47042.1, SEJ47060.1, fliP, fliQ, SEJ47113.1, flgL, flgK, ycgR, flgJ, flgI, flgH-2, flgG, flgF, flgE, SEJ47339.1, flgC, flgB, SEJ59793.1, SEJ59801.1, SEK08864.1 -> Cilium, and Flagellar hook-length control protein FliK
flgH, SEJ47410.1, SEJ47436.1, SEJ47455.1, fliA, SEJ47493.1, SEJ47513.1, flhA, flhB, SEJ47872.1, SEJ47895.1, SEJ48269.1, SEJ48312.1, SEJ46847.1, fliE, SEJ46888.1, fliG, SEJ46929.1, SEJ46946.1, SEJ46964.1, SEJ46986.1, SEJ47003.1, fliM, SEJ47042.1, SEJ47060.1, fliP, fliQ, SEJ47113.1, flgL, flgK, flgJ, flgI, flgH-2, flgG, flgF, flgE, SEJ47339.1, flgC, flgB, SEJ59793.1, SEJ59801.1 -> Cilium
flgH, SEJ47410.1, SEJ47436.1, SEJ47455.1, fliA, flhA, flhB, SEJ48269.1, SEJ48312.1, SEJ46847.1, fliE, SEJ46888.1, fliG, SEJ46929.1, SEJ46946.1, SEJ46964.1, SEJ46986.1, SEJ47003.1, fliM, SEJ47042.1, SEJ47060.1, fliP, fliQ, SEJ47113.1, flgL, flgK, flgJ, flgI, flgH-2, flgG, flgF, flgE, SEJ47339.1, flgC, flgB -> Bacterial-type flagellum, and Bacterial-type flagellum assembly
flgH, SEJ47410.1, flhA, flhB, SEJ46847.1, fliE, SEJ46888.1, fliG, SEJ46929.1, SEJ46946.1, SEJ46964.1, SEJ46986.1, SEJ47003.1, fliM, SEJ47042.1, SEJ47060.1, fliP, fliQ, SEJ47113.1, flgJ, flgI, flgH-2, flgG, flgF, flgE, SEJ47339.1, flgC, flgB -> Bacterial-type flagellum basal body, and Bacterial-type flagellum assembly
flgH, SEJ47410.1, flhB, fliE, SEJ46888.1, fliG, fliM, SEJ47042.1, fliP, fliQ, SEJ47113.1, flgJ, flgI, flgH-2, flgG, flgF, flgE, SEJ47339.1, flgC, flgB -> Bacterial-type flagellum basal body
fliE, SEJ46888.1, flgJ, flgI, flgH-2, flgG, flgF, flgE, SEJ47339.1, flgC, flgB -> Bacterial flagellum, and Amidase activity
flgF, flgE, SEJ47339.1, flgC, flgB -> Flagella basal body rod protein
SEK15215.1, SEK15216.1, SEK15217.1, SEK15218.1, SEK15223.1 -> Mixed, incl. (S)-2-haloacid dehalogenase activity, and Polyamine catabolic process
flhB, fliG, fliM, SEJ47042.1, fliP, fliQ, SEJ47113.1 -> Bacterial-type flagellum basal body
flhA, SEJ46847.1, SEJ46929.1, SEJ46946.1, SEJ46964.1 -> Bacterial-type flagellum assembly, and Flagellar assembly protein FliH
SEJ47455.1, SEJ48269.1, SEJ48312.1, flgL, flgK -> Bacterial-type flagellum hook, and Flagellin
SEJ00608.1, SEJ01112.1, SEJ51062.1, SEJ53005.1, SEJ61627.1, SEJ61647.1, SEJ61668.1, SEJ61688.1, SEJ61710.1, SEJ89831.1 -> Mixed, incl. Horizontal gene transfer, and Anti-sigma factor antagonist activity
SEJ61627.1, SEJ61647.1, SEJ61668.1, SEJ61688.1, SEJ61710.1 -> Anti-sigma factor antagonist activity, and PPM-type phosphatase-like domain
flhC, flhD, SEJ21915.1, flhD-2, flhC-2, flhC-3, flhD-3, SEJ51707.1, SEJ90383.1, SEJ90759.1 -> Regulation of organelle assembly, and Tetracyclin repressor-like, C-terminal domain superfamily
flhC, flhD, flhC-3, flhD-3, SEJ90759.1 -> Activator
SEJ25688.1, SEJ25715.1, ssaR, SEJ25762.1, SEJ25785.1, SEJ25811.1, SEJ25834.1, SEJ25854.1, SEJ25881.1, SEJ25907.1, SEJ25946.1, SEJ25977.1, fliI, SEJ26036.1, SEJ26067.1, SEJ26098.1, SEJ26140.1 -> Mixed, incl. Response to host, and T3SS EscN ATPase, C-terminal
